Organism: Jacana jacana. Proteins placed by automatic annotation (unreviewed entries).

Sub-pathway: L-cysteine from L-homocysteine and L-serine
Step 2 of 2: cystathionine gamma-lyase (EC 4.4.1.1); homocysteine desulfhydrase (EC 4.4.1.2). Genes: Cth (JACJAC_R01202, A0A7L2Z064)
  L,L-cystathionine + H2O = 2-oxobutanoate + L-cysteine + NH4(+) [RHEA:14005]
  L-homoserine = 2-oxobutanoate + NH4(+) [RHEA:24923]
  L-cysteine + H2O = hydrogen sulfide + pyruvate + NH4(+) + H(+) [RHEA:24931]
  L-homocysteine + H2O = 2-oxobutanoate + hydrogen sulfide + NH4(+) + H(+) [RHEA:14501]
  L-selenocystathionine + H2O = L-selenocysteine + 2-oxobutanoate + NH4(+) [RHEA:31151]

Pathway: L-cysteine biosynthesis (amino-acid biosynthesis) in Jacana jacana.
